# amino acid metabolism > degradation > aromatic aa > tryptophan;lipid metabolism > lipid degradation

Organism: Chlamydomonas reinhardtii
Source: MapMan bin assignment (MapMan 3, JGI v5.5)

amino acid metabolism > degradation > aromatic aa > tryptophan;lipid metabolism > lipid degradation > beta-oxidation (1):
CHLRE_02g091850v5

Parent bin: amino acid metabolism > degradation > aromatic aa > tryptophan;lipid metabolism
Child terms with annotated genes: amino acid metabolism > degradation > aromatic aa > tryptophan;lipid metabolism > lipid degradation > beta-oxidation (1)
